One subsystem of AGORA2 Parabacteroides distasonis ERR2221129, a genome-scale metabolic model of Parabacteroides distasonis ERR2221129, version 2.01: 18 reactions and 6 genes.
Reactions are grouped by the subsystem they have in other AGORA2 strains.

- L-alanyl-L-aspartate + H2O ⇌ L-alanine + L-aspartate in the cytoplasm. Hydrolysis of L-alanyl-L-aspartate (EC 3.4.11.23), encoded by ERR2221129.contigs.RAST.CDS.3900 or ERR2221129.contigs.RAST.CDS.4220 or ERR2221129.contigs.RAST.CDS.2308 or ERR2221129.contigs.RAST.CDS.2062 or ERR2221129.contigs.RAST.CDS.4625 or ERR2221129.contigs.RAST.CDS.884 or ERR2221129.contigs.RAST.CDS.884.
- L-alanyl-L-glutamine + H2O ⇌ L-alanine + L-glutamine in the cytoplasm. Hydrolysis of L-alanyl-L-glutamine (EC 3.4.11.23), encoded by ERR2221129.contigs.RAST.CDS.4220 or ERR2221129.contigs.RAST.CDS.3900 or ERR2221129.contigs.RAST.CDS.2308 or ERR2221129.contigs.RAST.CDS.4625 or ERR2221129.contigs.RAST.CDS.2062 or ERR2221129.contigs.RAST.CDS.884 or ERR2221129.contigs.RAST.CDS.884.
- L-alanyl-L-glutamate + H2O ⇌ L-alanine + L-glutamate in the cytoplasm. Hydrolysis of L-alanyl-L-glutamate (EC 3.4.11.23), encoded by ERR2221129.contigs.RAST.CDS.4220 or ERR2221129.contigs.RAST.CDS.3900 or ERR2221129.contigs.RAST.CDS.2308 or ERR2221129.contigs.RAST.CDS.2062 or ERR2221129.contigs.RAST.CDS.4625 or ERR2221129.contigs.RAST.CDS.884 or ERR2221129.contigs.RAST.CDS.884.
- L-alanylglycine + H2O ⇌ L-alanine + Glycine in the cytoplasm. Hydrolysis of L-alanylglycine (EC 3.4.11.23), encoded by ERR2221129.contigs.RAST.CDS.4220 or ERR2221129.contigs.RAST.CDS.3900 or ERR2221129.contigs.RAST.CDS.2308 or ERR2221129.contigs.RAST.CDS.2062 or ERR2221129.contigs.RAST.CDS.4625 or ERR2221129.contigs.RAST.CDS.884 or ERR2221129.contigs.RAST.CDS.884.
- L-alanyl-L-histidine + H2O ⇌ L-alanine + L-histidine in the cytoplasm. Hydrolysis of L-alanyl-L-histidine (EC 3.4.11.23), encoded by ERR2221129.contigs.RAST.CDS.3900 or ERR2221129.contigs.RAST.CDS.4220 or ERR2221129.contigs.RAST.CDS.2308 or ERR2221129.contigs.RAST.CDS.4625 or ERR2221129.contigs.RAST.CDS.2062 or ERR2221129.contigs.RAST.CDS.884 or ERR2221129.contigs.RAST.CDS.884.
- L-alanyl-L-leucine + H2O ⇌ L-alanine + L-leucine in the cytoplasm. Hydrolysis of L-alanyl-L-leucine (EC 3.4.11.23), encoded by ERR2221129.contigs.RAST.CDS.3900 or ERR2221129.contigs.RAST.CDS.4220 or ERR2221129.contigs.RAST.CDS.2308 or ERR2221129.contigs.RAST.CDS.4625 or ERR2221129.contigs.RAST.CDS.2062 or ERR2221129.contigs.RAST.CDS.884 or ERR2221129.contigs.RAST.CDS.884.
- L-alanyl-L-threonine + H2O ⇌ L-alanine + L-threonine in the cytoplasm. Hydrolysis of L-alanyl-L-threonine (EC 3.4.11.23), encoded by ERR2221129.contigs.RAST.CDS.3900 or ERR2221129.contigs.RAST.CDS.4220 or ERR2221129.contigs.RAST.CDS.2308 or ERR2221129.contigs.RAST.CDS.4625 or ERR2221129.contigs.RAST.CDS.2062 or ERR2221129.contigs.RAST.CDS.884 or ERR2221129.contigs.RAST.CDS.884.
- H2O + L-methionyl-L-alanine ⇌ L-alanine + L-methionine in the cytoplasm. Hydrolysis of L-methionyl-L-alanine (EC 3.4.11.23), encoded by ERR2221129.contigs.RAST.CDS.3900 or ERR2221129.contigs.RAST.CDS.4220 or ERR2221129.contigs.RAST.CDS.2308 or ERR2221129.contigs.RAST.CDS.4625 or ERR2221129.contigs.RAST.CDS.2062 or ERR2221129.contigs.RAST.CDS.884 or ERR2221129.contigs.RAST.CDS.884.
- Glycyl-L-methionine + H2O ⇌ Glycine + L-methionine in the cytoplasm. Hydrolysis of Glycyl-L-methionine (EC 3.4.11.23), encoded by ERR2221129.contigs.RAST.CDS.3900 or ERR2221129.contigs.RAST.CDS.4220 or ERR2221129.contigs.RAST.CDS.2308 or ERR2221129.contigs.RAST.CDS.4625 or ERR2221129.contigs.RAST.CDS.2062 or ERR2221129.contigs.RAST.CDS.884 or ERR2221129.contigs.RAST.CDS.884.
- Glycyl-L-asparagine + H2O ⇌ L-asparagine + Glycine in the cytoplasm. Hydrolysis of Glycyl-L-asparagine (EC 3.4.11.23), encoded by ERR2221129.contigs.RAST.CDS.4220 or ERR2221129.contigs.RAST.CDS.3900 or ERR2221129.contigs.RAST.CDS.2308 or ERR2221129.contigs.RAST.CDS.2062 or ERR2221129.contigs.RAST.CDS.4625 or ERR2221129.contigs.RAST.CDS.884 or ERR2221129.contigs.RAST.CDS.884.
- Glycyl-L-aspartate + H2O ⇌ L-aspartate + Glycine in the cytoplasm. Hydrolysis of Glycyl-L-aspartate (EC 3.4.11.23), encoded by ERR2221129.contigs.RAST.CDS.3900 or ERR2221129.contigs.RAST.CDS.4220 or ERR2221129.contigs.RAST.CDS.2308 or ERR2221129.contigs.RAST.CDS.4625 or ERR2221129.contigs.RAST.CDS.2062 or ERR2221129.contigs.RAST.CDS.884 or ERR2221129.contigs.RAST.CDS.884.
- Glycyl-L-glutamine + H2O ⇌ L-glutamine + Glycine in the cytoplasm. Hydrolysis of Glycyl-L-glutamine (EC 3.4.11.23), encoded by ERR2221129.contigs.RAST.CDS.3900 or ERR2221129.contigs.RAST.CDS.4220 or ERR2221129.contigs.RAST.CDS.2308 or ERR2221129.contigs.RAST.CDS.2062 or ERR2221129.contigs.RAST.CDS.4625 or ERR2221129.contigs.RAST.CDS.884 or ERR2221129.contigs.RAST.CDS.884.
- Glycyl-L-glutamate + H2O ⇌ L-glutamate + Glycine in the cytoplasm. Hydrolysis of Glycyl-L-glutamate (EC 3.4.11.23), encoded by ERR2221129.contigs.RAST.CDS.4220 or ERR2221129.contigs.RAST.CDS.3900 or ERR2221129.contigs.RAST.CDS.2308 or ERR2221129.contigs.RAST.CDS.2062 or ERR2221129.contigs.RAST.CDS.4625 or ERR2221129.contigs.RAST.CDS.884 or ERR2221129.contigs.RAST.CDS.884.
- Glycylleucine + H2O ⇌ Glycine + L-leucine in the cytoplasm. Hydrolysis of Glycylleucine (EC 3.4.11.2), encoded by ERR2221129.contigs.RAST.CDS.4220 or ERR2221129.contigs.RAST.CDS.3900 or ERR2221129.contigs.RAST.CDS.2308 or ERR2221129.contigs.RAST.CDS.4625 or ERR2221129.contigs.RAST.CDS.2062 or ERR2221129.contigs.RAST.CDS.884 or ERR2221129.contigs.RAST.CDS.884.
- Glycylphenylalanine + H2O ⇌ Glycine + L-phenylalanine in the cytoplasm. Hydrolysis of Glycylphenylalanine (EC 3.4.11.2), encoded by ERR2221129.contigs.RAST.CDS.4220 or ERR2221129.contigs.RAST.CDS.3900 or ERR2221129.contigs.RAST.CDS.2308 or ERR2221129.contigs.RAST.CDS.2062 or ERR2221129.contigs.RAST.CDS.4625 or ERR2221129.contigs.RAST.CDS.884 or ERR2221129.contigs.RAST.CDS.884.
- Glycylproline + H2O ⇌ Glycine + L-proline in the cytoplasm. Hydrolysis of Prolylglycine (EC 3.4.13.18), encoded by ERR2221129.contigs.RAST.CDS.4220 or ERR2221129.contigs.RAST.CDS.3900 or ERR2221129.contigs.RAST.CDS.2308 or ERR2221129.contigs.RAST.CDS.4625 or ERR2221129.contigs.RAST.CDS.2062 or ERR2221129.contigs.RAST.CDS.884 or ERR2221129.contigs.RAST.CDS.884.
- Glycyl-L-tyrosine + H2O ⇌ Glycine + L-tyrosine in the cytoplasm. Hydrolysis of Glycyl-L-tyrosine (EC 3.4.11.23), encoded by ERR2221129.contigs.RAST.CDS.3900 or ERR2221129.contigs.RAST.CDS.4220 or ERR2221129.contigs.RAST.CDS.2308 or ERR2221129.contigs.RAST.CDS.2062 or ERR2221129.contigs.RAST.CDS.4625 or ERR2221129.contigs.RAST.CDS.884 or ERR2221129.contigs.RAST.CDS.884.
- Gly-Cys + H2O → L-cysteine + Glycine in the cytoplasm. Gly-Cys aminopeptidase, encoded by ERR2221129.contigs.RAST.CDS.3900 or ERR2221129.contigs.RAST.CDS.4220 or ERR2221129.contigs.RAST.CDS.2308 or ERR2221129.contigs.RAST.CDS.4625 or ERR2221129.contigs.RAST.CDS.2062 or ERR2221129.contigs.RAST.CDS.884 or ERR2221129.contigs.RAST.CDS.884.

Subsystem: Peptide metabolism